Subunit: ARHGEF18
Organism: Homo sapiens

Predicted complexes listed under this subunit:
- ARHGEF18, MAGEE2 [hu.MAP3]
- MSR1, ARHGEF18, MAGEE2 [hu.MAP3]